A KEGG organism pathway
Organism: Candidatus Phytoplasma australasiaticum subsp. australasiaticum (Prokaryotes > Bacteria > Mycoplasmatota > Phytoplasma)
Projected from a reference pathway through KEGG orthologs, so not all of it need apply to this organism.
Only part of this genome's gene assignments is listed here.

Reaction sequence 1 (genes listed for only part of it)
1. UDP => dUDP. dUDP + Thioredoxin disulfide + H2O <=> Thioredoxin + UDP (R02018, EC 1.17.4.1). Catalysed by ribonucleoside-diphosphate reductase alpha chain: nrdE (H7685_002395); ribonucleoside-diphosphate reductase beta chain: nrdF (H7685_001600).
2. dUDP <=> dUTP. Reaction R02331.
3. dUTP => dUMP. dUTP + H2O <=> dUMP + Diphosphate (R02100, EC 3.6.1.23). Catalysed by dUTP diphosphatase: dut (H7685_002215).
4. dUMP => dTMP. dUMP + 5,10-Methylenetetrahydrofolate <=> Dihydrofolate + dTMP (R02101, EC 2.1.1.45). Catalysed by thymidylate synthase: H7685_001805.
5. dTMP => dTDP. ATP + dTMP <=> ADP + dTDP (R02094, EC 2.7.4.9). Catalysed by dTMP kinase: tmk (H7685_000800).
6. dTDP <=> dTTP. Reaction R02093.

Reaction sequence 2 (genes listed for only part of it)
1. UMP <=> UDP. ATP + UMP <=> ADP + UDP (R00158, EC 2.7.4.22). Catalysed by uridylate kinase: pyrH (H7685_002230).
2. UDP <=> UTP. Reaction R00156.
3. UTP => CTP. ATP + UTP + Ammonia <=> ADP + Orthophosphate + CTP (R00571, EC 6.3.4.2). Catalysed by CTP synthase: H7685_002535. Alternatively: ATP + UTP + L-Glutamine + H2O <=> ADP + Orthophosphate + CTP + L-Glutamate (R00573, EC 6.3.4.2). Catalysed by CTP synthase: H7685_002535.
4. CTP <=> CDP. Reaction R00570.

Further reactions
dUMP => dUDP. ATP + dUMP <=> ADP + dUDP (R02098, EC 2.7.4.9). Catalysed by dTMP kinase: tmk.
Deoxyuridine => dUMP. ATP + Deoxyuridine <=> ADP + dUMP (R02099, EC 2.7.1.21). Catalysed by thymidine kinase: H7685_002420.
Thymidine => dTMP. ATP + Thymidine <=> ADP + dTMP (R01567, EC 2.7.1.21). Catalysed by thymidine kinase: H7685_002420.
CMP <=> CDP. ATP + CMP <=> ADP + CDP (R00512, EC 2.7.4.25). Catalysed by CMP/dCMP kinase: cmk (H7685_000085).
CDP => dCDP. dCDP + Thioredoxin disulfide + H2O <=> Thioredoxin + CDP (R02024, EC 1.17.4.1). Catalysed by ribonucleoside-diphosphate reductase alpha chain: nrdE; ribonucleoside-diphosphate reductase beta chain: nrdF.
dCMP <=> dCDP. ATP + dCMP <=> ADP + dCDP (R01665, EC 2.7.4.25). Catalysed by CMP/dCMP kinase: cmk.
2',3'-Cyclic UMP => 3'-UMP. 2',3'-Cyclic UMP + H2O <=> 3'-UMP (R03538, EC 3.1.4.16). Catalysed by 2',3'-cyclic-nucleotide 2'-phosphodiesterase: H7685_000070.
2',3'-Cyclic CMP => 3'-CMP. 2',3'-Cyclic CMP + H2O <=> 3'-CMP (R03929, EC 3.1.4.16). Catalysed by 2',3'-cyclic-nucleotide 2'-phosphodiesterase: H7685_000070.

The pathway described above: Pyrimidine metabolism - Candidatus Phytoplasma australasiaticum subsp. australasiaticum
KEGG pathway pphs00240
Class: Metabolism > Nucleotide metabolism
